# mTOR signaling pathway - Triplophysa dalaica
KEGG pathway tdw04150
Organism: Triplophysa dalaica (Eukaryotes > Animals > Fishes > Cypriniformes)
Derived from the reference map by orthology, which does not show that the pathway is active here.
Class: Environmental Information Processing > Signal transduction

The mammalian (mechanistic) target of rapamycin (mTOR) is a highly conserved serine/threonine protein kinase, which exists in two complexes termed mTOR complex 1 (mTORC1) and 2 (mTORC2). mTORC1 contains mTOR, Raptor, PRAS40, Deptor, mLST8, Tel2 and Tti1. mTORC1 is activated by the presence of growth factors, amino acids, energy status, stress and oxygen levels to regulate several biological processes, including lipid metabolism, autophagy, protein synthesis and ribosome biogenesis. On the other hand, mTORC2, which consists of mTOR, mSin1, Rictor, Protor, Deptor, mLST8, Tel2 and Tti1, responds to growth factors and controls cytoskeletal organization, metabolism and survival.

## Interactions and regulation (reference wiring, genes placed by orthology)
* Key: -> activation, -| inhibition, => induced expression, =| repressed expression, --- binding, -+- dissociation, ..> indirect effect, -/- lost interaction, ... state change.
* L-Leucine -| sesn2
* sesn2 -| mios group (mios, seh1l, wdr24, wdr59, sec13, 130432932 [SEH1])
* mios group -| depdc5/nprl2/nprl3
* depdc5/nprl2/nprl3 -| rraga
* rraga --- rragcb/rragca/rragd
* L-Arginine -| castor1
* castor1 -| mios group
* castor1 --- castor2
* slc7a5 --- slc3a2b/130425948 [SLC3A2]
* AMP -> prkaa1/prkaa2
* prkaa1/prkaa2 -> the complex of tsc1b/tsc1a/tsc2 + tbc1d7 (phosphorylation)
* prkaa1/prkaa2 -| mtor (phosphorylation)
* the complex of tsc1b/tsc1a/tsc2 + tbc1d7 -| rheb
* rheb -> mtor
* mtor --- mlst8; telo2; rptor; tti1
* mtor -> clip1b/clip1a; grb10a/grb10b; lpin2 group (lpin2, lpin1b, zgc:123305, 130424730 [LPIN]); rps6kb1a/rps6kb1b/130439200 [RPS6KB] (phosphorylation)
* mtor -| ulk1a/ulk1b/ulk2; eif4ebp1 (phosphorylation)
* telo2 --- tti1
* eif4ebp1 -| eif4e2rs1 group (eif4e2rs1, eif4e2, eif4e1b, eif4eb, eif4e1c, eif4ea)
* rps6kb1a/rps6kb1b/130439200 [RPS6KB] -> eif4ba/eif4bb; rps6 (phosphorylation)
* the complex of stk11 + strada/stradb + cab39/cab39l1/cab39l -> prkaa1/prkaa2 (phosphorylation)
* slc38a9 -> lamtor1 group (lamtor1, lamtor2, lamtor3, lamtor4, lamtor5)
* lamtor1 group -> the complex of rraga + rragcb/rragca/rragd
* the complex of rraga + rragcb/rragca/rragd -> mtor
* atp6v1ab group (atp6v1ab, atp6v1aa, atp6v1b2b, atp6v1b2a, atp6v1c1a, atp6v1c2, atp6v1d, atp6v1e1a, atp6v1e1b, atp6v1f, atp6v1g1, atp6v1h) -> lamtor1 group
* fnip1/fnip2 --- flcn
* the complex of flcn + fnip1/fnip2 -> the complex of rraga + rragcb/rragca/rragd
* skp2 -| rraga (ubiquitination)
* rnf152 -| rraga (ubiquitination)
* wnt1 group (wnt1, wnt2bb, wnt2ba, wnt3a, wnt3, wnt4, wnt4b, wnt5b, wnt6a, wnt6b, wnt7aa, wnt7bb, wnt7ba, wnt9a, wnt9b, wnt10b, wnt10a, wnt11, wnt11f2, wnt16, 130426590 [WNT9]) -> the complex of fzd7b group (fzd7b, fzd7a, fzd1, fzd2, fzd3a, fzd3b, fzd4, fzd8a, fzd8b, fzd5, fzd6, fzd10, fzd9a, fzd9b) + lrp5/lrp6
* the complex of fzd7b group + lrp5/lrp6 -> dvl1a group (dvl1a, dvl1b, dvl3a, dvl2, 130419761 [DVL], 130435908 [DVL])
* dvl1a group -| gsk3bb/gsk3ba
* gsk3bb/gsk3ba -> the complex of tsc1b/tsc1a/tsc2 + tbc1d7 (phosphorylation)
* tnfa -> tnfrsf1a
* tnfrsf1a -> ikbkb
* ikbkb -| the complex of tsc1b/tsc1a/tsc2 + tbc1d7 (phosphorylation)
* fzd7b group --- lrp5/lrp6
* ddit4 -> the complex of tsc1b/tsc1a/tsc2 + tbc1d7
* deptor/si:dkeyp-97e7.9 -| mtor
* ptena/ptenb -| Phosphatidylinositol-3,4,5-trisphosphate (phosphorylation)
* Phosphatidylinositol-3,4,5-trisphosphate -> pdpk1b/pdpk1a
* pdpk1b/pdpk1a -> akt3b group (akt3b, akt2l, akt3a, akt2, akt1, 130434336 [AKT]) (phosphorylation)
* akt3b group -> chuk
* akt3b group -| akt1s1; the complex of tsc1b/tsc1a/tsc2 + tbc1d7 (phosphorylation)
* akt1s1 -| rptor; mtor
* chuk -> mtor (phosphorylation)
* mtor --- rictorb/rictora
* mtor -> rhoac group (rhoac, rhoca, rhoab, rhocb, rhoaa, 130429446 [RHOA]); prkcab group (prkcab, prkcbb, prkcba, prkcg); sgk1/sgk2b (phosphorylation)
* rictorb/rictora --- mapkap1; prr5a group (prr5a, prr5l, prr5b, 130427848 [PRR5])
* igf1/ins/130426124 [INS] -> igf1rb group (igf1rb, igf1ra, insra, insrb)
* igf1rb group -> grb2b; irs1
* grb2b -> sos1/sos2
* sos1/sos2 -> hrasa group (hrasa, hrasb, kras, nras, zgc:55558)
* hrasa group -> braf/raf1a/raf1b
* braf/raf1a/raf1b -> map2k1/map2k2b/map2k2a (phosphorylation)
* map2k1/map2k2b/map2k2a -> mapk1/mapk3 (phosphorylation)
* mapk1/mapk3 -> rps6ka3b group (rps6ka3b, rps6ka3a, rps6ka2, rps6ka1, rps6kal) (phosphorylation)
* mapk1/mapk3 -| the complex of tsc1b/tsc1a/tsc2 + tbc1d7 (phosphorylation)
* rps6ka3b group -| the complex of tsc1b/tsc1a/tsc2 + tbc1d7 (phosphorylation)
* irs1 -> pik3cd group (pik3cd, pik3ca, pik3cb, pik3r2, pik3r1, pik3r3b, zgc:158659) (phosphorylation)
* pik3cd group -> Phosphatidylinositol-3,4,5-trisphosphate
* pik3cd group -> mtor (phosphorylation)
* grb10a/grb10b -| igf1rb group
* rps6kb1a/rps6kb1b/130439200 [RPS6KB] -| irs1 (phosphorylation)

## Genes
* wnt2bb (130407126): wingless-type MMTV integration site family, member 2 [K00182]
* wnt2ba (130425242): wingless-type MMTV integration site family, member 2 [K00182]
* wnt3a (130417472): wingless-type MMTV integration site family, member 3 [K00312]
* wnt3 (130438994): wingless-type MMTV integration site family, member 3 [K00312]
* wnt4 (130410255): wingless-type MMTV integration site family, member 4 [K00408]
* wnt4b (130432985): wingless-type MMTV integration site family, member 4 [K00408]
* wnt5b (130420974): wingless-type MMTV integration site family, member 5 [K00444]
* wnt6a (130425271): wingless-type MMTV integration site family, member 6 [K00445]
* wnt6b (130427423): wingless-type MMTV integration site family, member 6 [K00445]
* wnt7aa (130409976): wingless-type MMTV integration site family, member 7 [K00572]
* wnt7bb (130413830): wingless-type MMTV integration site family, member 7 [K00572]
* wnt7ba (130420304): wingless-type MMTV integration site family, member 7 [K00572]
* pik3cd (130409365): phosphatidylinositol 4,5-bisphosphate 3-kinase catalytic subunit delta isoform [K00922; EC 2.7.1.153]
* zgc:158659 (130409785): phosphatidylinositol 4,5-bisphosphate 3-kinase catalytic subunit alpha isoform [K00922; EC 2.7.1.153]
* pik3ca (130410123): phosphatidylinositol 4,5-bisphosphate 3-kinase catalytic subunit alpha isoform [K00922; EC 2.7.1.153]
* pik3cb (130428689): phosphatidylinositol 4,5-bisphosphate 3-kinase catalytic subunit beta isoform isoform X1 [K00922; EC 2.7.1.153]
* wnt9a (130417470): wingless-type MMTV integration site family, member 9 [K01064]
* wnt9b (130425851): wingless-type MMTV integration site family, member 9 [K01064]
* 130426590: wingless-type MMTV integration site family, member 9 [K01064]
* ptena (130436473): phosphatidylinositol-3,4,5-trisphosphate 3-phosphatase and dual-specificity protein phosphatase PTEN [K01110; EC 3.1.3.16, 3.1.3.48, 3.1.3.67]
* ptenb (130438846): phosphatidylinositol-3,4,5-trisphosphate 3-phosphatase and dual-specificity protein phosphatase PTEN [K01110; EC 3.1.3.16, 3.1.3.48, 3.1.3.67]
* wnt10b (130409500): wingless-type MMTV integration site family, member 10 [K01357]
* wnt10a (130427407): wingless-type MMTV integration site family, member 10 [K01357]
* wnt11 (130411719): wingless-type MMTV integration site family, member 11 [K01384]
* wnt11f2 (130419637): wingless-type MMTV integration site family, member 11 [K01384]
* wnt16 (130420363): wingless-type MMTV integration site family, member 16 [K01558]
* atp6v1h (130417305): V-type H+-transporting ATPase subunit H [K02144]
* atp6v1ab (130413264): V-type H+-transporting ATPase subunit A [K02145; EC 7.1.2.2]
* atp6v1aa (130419336): V-type H+-transporting ATPase subunit A [K02145; EC 7.1.2.2]
* atp6v1b2b (130412259): V-type H+-transporting ATPase subunit B [K02147]
* atp6v1b2a (130436887): V-type H+-transporting ATPase subunit B [K02147]
* atp6v1c1a (130433430): V-type H+-transporting ATPase subunit C [K02148]
* atp6v1c2 (130436908): V-type H+-transporting ATPase subunit C [K02148]
* atp6v1d (130434134): V-type H+-transporting ATPase subunit D [K02149]
* atp6v1e1a (130414248): V-type H+-transporting ATPase subunit E [K02150]
* atp6v1e1b (130420529): V-type H+-transporting ATPase subunit E [K02150]
* atp6v1f (130420961): V-type H+-transporting ATPase subunit F [K02151]
* atp6v1g1 (130419522): V-type H+-transporting ATPase subunit G [K02152]
* fzd2 (130426514): frizzled-2 [K02235]
* fzd3a (130434031): frizzled-3a isoform X1 [K02329]
* fzd3b (130436831): frizzled-3b isoform X1 [K02329]
* dvl1a (130409229): segment polarity protein dishevelled [K02353]
* dvl1b (130410067): segment polarity protein dishevelled [K02353]
* dvl3a (130418437): segment polarity protein dishevelled [K02353]
* 130419761: segment polarity protein dishevelled [K02353]
* dvl2 (130428144): segment polarity protein dishevelled [K02353]
* 130435908: segment polarity protein dishevelled [K02353]
* fzd4 (130429178): frizzled-4 [K02354]
* fzd8a (130413648): LOW QUALITY PROTEIN: frizzled-8a [K02375]
* fzd8b (130417624): frizzled-8b [K02375]
* fzd5 (130427237): frizzled-5 [K02375]
* fzd6 (130433176): frizzled-6 [K02376]
* fzd7b (130425163): frizzled-7b [K02432]
* fzd7a (130427267): frizzled-7a [K02432]
* fzd1 (130432391): frizzled-1 [K02432]
* pik3r2 (130417757): phosphatidylinositol 3-kinase regulatory subunit beta [K02649]
* pik3r1 (130418890): phosphatidylinositol 3-kinase regulatory subunit alpha [K02649]
* pik3r3b (130424413): phosphoinositide-3-kinase, regulatory subunit 3b (gamma) [K02649]
* prkcab (130426945): protein kinase C alpha type isoform X1 [K02677; EC 2.7.11.13]
* hrasa (130414027): HRas proto-oncogene, GTPase a [K02833]
* hrasb (130419842): HRas proto-oncogene, GTPase b [K02833]
* fzd10 (130407273): frizzled-10 [K02842]
* fzd9a (130420106): frizzled-9 [K02842]
* fzd9b (130436044): frizzled-9b [K02842]
* rps6 (130409368): 40S ribosomal protein S6 [K02991]
* lrp5 (130414012): low-density lipoprotein receptor-related protein 5 [K03068]
* lrp6 (130420655): low-density lipoprotein receptor-related protein 6 [K03068]
* gsk3bb (130407879): glycogen synthase kinase 3 beta, genome duplicate b [K03083; EC 2.7.11.26]
* gsk3ba (130427796): glycogen synthase kinase-3 beta isoform X1 [K03083; EC 2.7.11.26]
* sos1 (130410242): son of sevenless homolog 1 isoform X1 [K03099]
* sos2 (130432252): son of sevenless homolog 2 [K03099]
* tnfa (130415656): tumor necrosis factor a (TNF superfamily, member 2) [K03156]
* tnfrsf1a (130433539): tumor necrosis factor receptor superfamily member 1A [K03158]
* wnt1 (130409287): wingless-type MMTV integration site family, member 1 [K03209]
* eif4ba (130409673): translation initiation factor 4B [K03258]
* eif4bb (130424718): translation initiation factor 4B [K03258]
* eif4e2rs1 (130409676): translation initiation factor 4E [K03259]
* eif4e2 (130418523): translation initiation factor 4E [K03259]
* eif4e1b (130419581): translation initiation factor 4E [K03259]
* eif4eb (130431574): translation initiation factor 4E [K03259]
* eif4e1c (130432061): translation initiation factor 4E [K03259]
* eif4ea (130437976): translation initiation factor 4E [K03259]
* skp2 (130408151): S-phase kinase-associated protein 2 [K03875]
* grb2b (130426551): growth factor receptor-bound protein 2b [K04364]
* braf (130420618): LOW QUALITY PROTEIN: serine/threonine-protein kinase B-raf [K04365; EC 2.7.11.1]
* raf1a (130409011): raf-1 proto-oncogene, serine/threonine kinase a [K04366; EC 2.7.11.1]
* raf1b (130410117): RAF proto-oncogene serine/threonine-protein kinase isoform X1 [K04366; EC 2.7.11.1]
* map2k1 (130435775): dual specificity mitogen-activated protein kinase kinase 1 [K04368; EC 2.7.12.2]
* map2k2b (130418373): dual specificity mitogen-activated protein kinase kinase 2b [K04369; EC 2.7.12.2]
* map2k2a (130430266): dual specificity mitogen-activated protein kinase kinase 2a [K04369; EC 2.7.12.2]
* lamtor3 (130431134): ragulator complex protein LAMTOR3 [K04370]
* mapk1 (130419097): mitogen-activated protein kinase 1 [K04371; EC 2.7.11.24]
* mapk3 (130425784): mitogen-activated protein kinase 3 [K04371; EC 2.7.11.24]
* rps6ka3b (130412975): ribosomal protein S6 kinase alpha-3 isoform X1 [K04373; EC 2.7.11.1]
* rps6ka3a (130418817): ribosomal protein S6 kinase alpha-1 isoform X1 [K04373; EC 2.7.11.1]
* rps6ka2 (130431541): ribosomal protein S6 kinase alpha-2 isoform X1 [K04373; EC 2.7.11.1]
* rps6ka1 (130436559): ribosomal protein S6 kinase alpha-1 isoform X1 [K04373; EC 2.7.11.1]
* rps6kal (130437695): ribosomal protein S6 kinase alpha-6 isoform X1 [K04373; EC 2.7.11.1]
* akt3b (130409315): RAC-gamma serine/threonine-protein kinase [K04456; EC 2.7.11.1]
* akt2l (130411987): v-akt murine thymoma viral oncogene homolog 2, like [K04456; EC 2.7.11.1]
* akt3a (130431267): RAC-gamma serine/threonine-protein kinase [K04456; EC 2.7.11.1]
* 130434336: RAC-alpha serine/threonine-protein kinase isoform X1 [K04456; EC 2.7.11.1]
* akt2 (130435926): RAC-beta serine/threonine-protein kinase [K04456; EC 2.7.11.1]
* akt1 (130437305): RAC-alpha serine/threonine-protein kinase [K04456; EC 2.7.11.1]
* chuk (130431939): inhibitor of nuclear factor kappa-B kinase subunit alpha [K04467; EC 2.7.11.10]
* rhoac (130409024): rho-related GTP-binding protein RhoA-C [K04513]
* rhoca (130424314): ras homolog family member Ca [K04513]
* 130429446: rho-related GTP-binding protein RhoA-B-like [K04513]
* rhoab (130439961): rho-related GTP-binding protein RhoA-B [K04513]
* rhocb (130439962): rho-related GTP-binding protein RhoA-D [K04513]
* rhoaa (130439969): rho-related GTP-binding protein RhoA-A [K04513]
* ins (130419090): insulin [K04526]
* 130426124: insulin [K04526]
* insra (130417971): LOW QUALITY PROTEIN: insulin receptor a [K04527; EC 2.7.10.1]
* insrb (130429588): insulin receptor b [K04527; EC 2.7.10.1]
* rps6kb1a (130411350): ribosomal protein S6 kinase beta [K04688; EC 2.7.11.1]
* rps6kb1b (130429203): ribosomal protein S6 kinase beta [K04688; EC 2.7.11.1]
* 130439200: ribosomal protein S6 kinase beta [K04688; EC 2.7.11.1]
* igf1rb (130417899): insulin-like growth factor 1b receptor [K05087; EC 2.7.10.1]
* igf1ra (130435165): insulin-like growth factor 1a receptor [K05087; EC 2.7.10.1]
* igf1 (130420580): LOW QUALITY PROTEIN: insulin-like growth factor I [K05459]
* pdpk1b (130413523): 3-phosphoinositide dependent protein kinase 1b isoform X1 [K06276; EC 2.7.11.1]
* pdpk1a (130426641): 3-phosphoinositide-dependent protein kinase 1a [K06276; EC 2.7.11.1]
* slc3a2b (130407771): solute carrier family 3 member 2b [K06519]
* 130425948: 4F2 cell-surface antigen heavy chain-like [K06519]
* prkaa1 (130419077): 5'-AMP-activated protein kinase catalytic subunit alpha-1 [K07198; EC 2.7.11.31]
* prkaa2 (130434127): 5'-AMP-activated protein kinase catalytic subunit alpha-2 [K07198; EC 2.7.11.31]
* mtor (130439920): serine\/threonine-protein kinase mTOR [K07203; EC 2.7.11.1]
* rptor (130424409): regulatory-associated protein of mTOR isoform X1 [K07204]
* eif4ebp1 (130407864): eukaryotic translation initiation factor 4E binding protein 1 [K07205]
* tsc1b (130407983): tuberous sclerosis 1 [K07206]
* tsc1a (130419134): tuberous sclerosis 1 [K07206]
* tsc2 (130433910): tuberous sclerosis 2 [K07207]
* rheb (130413409): Ras homolog enriched in brain [K07208]
* ikbkb (130439789): inhibitor of nuclear factor kappa-B kinase subunit beta [K07209; EC 2.7.11.10]
* stk11 (130417545): serine/threonine-protein kinase 11 [K07298; EC 2.7.11.1]
* kras (130414055): GTPase KRas isoform X1 [K07827]
* zgc:55558 (130425672): GTPase KRas [K07827]
* nras (130439916): GTPase NRas [K07828]
* mlst8 (130438997): target of rapamycin complex subunit lst8 isoform X1 [K08266]
* rictorb (130407408): rapamycin-insensitive companion of mTOR [K08267]
* rictora (130419311): rapamycin-insensitive companion of mTOR [K08267]
* ulk2 (130428471): serine\/threonine-protein kinase ULK2 isoform X1 [K08269; EC 2.7.11.1]
* ddit4 (130439024): DNA-damage-inducible transcript 4 [K08270]
* strada (130426539): STE20-related kinase adapter protein alpha [K08271]
* cab39 (130429199): calcium binding protein 39 [K08272]
* cab39l1 (130437884): calcium binding protein 39 [K08272]
* cab39l (130439495): calcium binding protein 39 [K08272]
* flcn (130433422): folliculin [K09594]
* clip1b (130411745): CAP-Gly domain-containing linker protein 1 isoform X1 [K10421]
* clip1a (130418772): CAP-Gly domain-containing linker protein 1 isoform X1 [K10421]
* telo2 (130412898): telomere length regulation protein TEL2 homolog isoform X1 [K11137]
* sgk1 (130409041): serum/glucocorticoid-regulated kinase 1 [K13302; EC 2.7.11.1]
* sgk2b (130432895): serum/glucocorticoid-regulated kinase 1 [K13302; EC 2.7.11.1]
* slc7a5 (130414201): solute carrier family 7 (L-type amino acid transporter), member 5 [K13780]
* sec13 (130430115): protein SEC13 homolog [K14004]
* seh1l (130416094): nucleoporin SEH1 isoform X1 [K14299]
* 130432932: nucleoporin SEH1-like [K14299]
* slc38a9 (130411570): solute carrier family 38 (sodium-coupled neutral amino acid transporter), member 9 [K14995]
* rnf152 (130417400): E3 ubiquitin-protein ligase rnf152 [K15705; EC 2.3.2.27]
* lpin2 (130417137): phosphatidate phosphatase LPIN2 isoform X1 [K15728; EC 3.1.3.4]
* zgc:123305 (130424678): zgc:123305 [K15728; EC 3.1.3.4]
* 130424730: phosphatidate phosphatase LPIN2-like isoform X1 [K15728; EC 3.1.3.4]
* lpin1b (130434149): phosphatidate phosphatase LPIN1 isoform X1 [K15728; EC 3.1.3.4]
* irs1 (130428812): insulin receptor substrate 1 [K16172]
* akt1s1 (130426981): uncharacterized protein akt1s1 [K16184]
* rraga (130428721): Ras-related GTP-binding protein A/B [K16185]
* rragcb (130415479): Ras-related GTP-binding protein C/D [K16186]
* rragca (130433587): Ras-related GTP-binding protein C/D [K16186]
* rragd (130437423): Ras-related GTP-binding protein C/D [K16186]
* lamtor5 (130440333): ragulator complex protein LAMTOR5 [K16344]
* stradb (130425125): STE20-related kinase adapter protein beta [K17532]
* prkcbb (130425692): protein kinase C beta type isoform X1 [K19662; EC 2.7.11.13]
* prkcba (130439103): protein kinase C, beta a [K19662; EC 2.7.11.13]
* prkcg (130433482): LOW QUALITY PROTEIN: protein kinase C gamma type [K19663; EC 2.7.11.13]
* grb10a (130415348): growth factor receptor-bound protein 10a [K20064]
* grb10b (130432603): growth factor receptor-bound protein 10 isoform X1 [K20064]
* sesn2 (130416042): sestrin 2 [K20394]
* tbc1d7 (130434585): TBC1 domain family member 7 [K20396]
* lamtor1 (130429291): ragulator complex protein LAMTOR1 [K20397]
* lamtor2 (130433276): ragulator complex protein LAMTOR2 [K20398]
* lamtor4 (130420962): ragulator complex protein LAMTOR4 [K20399]
* fnip1 (130407673): folliculin-interacting protein 1 [K20400]
* fnip2 (130439659): folliculin-interacting protein 2 [K20401]
* si:dkeyp-97e7.9 (130410240): DEP domain-containing mTOR-interacting protein [K20402]
* deptor (130432494): DEP domain-containing mTOR-interacting protein [K20402]
* tti1 (130409627): TELO2-interacting protein 1 homolog [K20403]
* depdc5 (130411287): GATOR complex protein DEPDC5 isoform X1 [K20404]
* nprl2 (130424233): GATOR complex protein NPRL2 [K20405]
* nprl3 (130426109): GATOR complex protein NPRL3 isoform X1 [K20406]
* mios (130433438): GATOR complex protein MIOS [K20407]
* wdr24 (130413590): GATOR complex protein WDR24 isoform X1 [K20408]
* wdr59 (130435333): GATOR complex protein WDR59 isoform X1 [K20409]
* mapkap1 (130419741): target of rapamycin complex 2 subunit MAPKAP1 isoform X1 [K20410]
* prr5a (130414020): proline-rich protein 5a [K20411]
* prr5l (130414368): proline-rich protein 5-like [K20411]
* prr5b (130421195): proline-rich protein 5 isoform X1 [K20411]
* 130427848: proline-rich protein 5-like isoform X1 [K20411]
* ulk1a (130407215): serine\/threonine-protein kinase ULK1a [K21357; EC 2.7.11.1]
* ulk1b (130407634): serine\/threonine-protein kinase ULK1 isoform X1 [K21357; EC 2.7.11.1]
* castor1 (130419960): cytosolic arginine sensor for mTORC1 subunit 1 [K23080]
* castor2 (130419005): cytosolic arginine sensor for mTORC1 subunit 2 [K23081]
